KDO(2)-lipid A biosynthesis in Sphingomonas psychrotolerans

Class: Glycolipid biosynthesis. Proteins placed by automatic annotation (unreviewed entries).

Other members. Genes: acpP (CVN68_05600, A0A2K8MG38)
